A KEGG organism pathway
Organism: Leptothermofonsia sichuanensis (Prokaryotes > Bacteria > Cyanobacteriota > Leptothermofonsia)
Projected from a reference pathway through KEGG orthologs, so not all of it need apply to this organism.

[Reaction sequence 1]
1) Pimeloyl-[acyl-carrier protein] => 8-Amino-7-oxononanoate. Pimeloyl-[acyl-carrier protein] + L-Alanine <=> 8-Amino-7-oxononanoate + Acyl-carrier protein + CO2 (R10124, EC 2.3.1.47). Catalysed by 8-amino-7-oxononanoate synthase: bioF (J5X98_10315).
2) New starting compound: Pimeloyl-CoA => 8-Amino-7-oxononanoate. Pimeloyl-CoA + L-Alanine <=> 8-Amino-7-oxononanoate + CoA + CO2 (R03210, EC 2.3.1.47). Catalysed by 8-amino-7-oxononanoate synthase: bioF.
3) 8-Amino-7-oxononanoate => 8-Amino-7-(carboxyamino)nonanoate. 8-Amino-7-oxononanoate + Protein lysine + CO2 <=> 8-Amino-7-(carboxyamino)nonanoate + [Protein]-(S)-2-amino-6-oxohexanoate (R12935, EC 2.6.1.121). Catalysed by 8-amino-7-oxononanoate carboxylating dehydrogenase: J5X98_00925.
4) 8-Amino-7-(carboxyamino)nonanoate => Dethiobiotin. 8-Amino-7-(carboxyamino)nonanoate + ATP <=> Dethiobiotin + ADP + Orthophosphate (R12934, EC 6.3.3.3). Catalysed by dethiobiotin synthetase: bioD (J5X98_12965).
5) Dethiobiotin => Biotin. Dethiobiotin + Sulfur donor + 2 S-Adenosyl-L-methionine + 2 e- + 2 H+ <=> Biotin + 2 L-Methionine + 2 5'-Deoxyadenosine (R01078, EC 2.8.1.6). Catalysed by biotin synthase: bioB (J5X98_04615).

[Reaction sequence 2 (genes listed for only part of it)]
1) Malonyl-[acyl-carrier protein] => Malonyl-[acp] methyl ester. Reaction R09543. No gene is listed for this step.
2) Malonyl-[acp] methyl ester => 3-Ketoglutaryl-[acp] methyl ester. Malonyl-[acp] methyl ester + Malonyl-[acyl-carrier protein] <=> 3-Ketoglutaryl-[acp] methyl ester + CO2 + Acyl-carrier protein (R10115, EC 2.3.1.179). Catalysed by 3-oxoacyl-[acyl-carrier-protein] synthase II: fabF (J5X98_05240), J5X98_07585.
3) 3-Ketoglutaryl-[acp] methyl ester => 3-Hydroxyglutaryl-[acp] methyl ester. 3-Ketoglutaryl-[acp] methyl ester + NADPH + H+ <=> 3-Hydroxyglutaryl-[acp] methyl ester + NADP+ (R10116, EC 1.1.1.100). Catalysed by 3-oxoacyl-[acyl-carrier protein] reductase: fabG (J5X98_07630).
4) 3-Hydroxyglutaryl-[acp] methyl ester => Enoylglutaryl-[acp] methyl ester. 3-Hydroxyglutaryl-[acp] methyl ester <=> Enoylglutaryl-[acp] methyl ester + H2O (R10117, EC 4.2.1.59). Catalysed by 3-hydroxyacyl-[acyl-carrier-protein] dehydratase: fabZ (J5X98_15395).
5) Enoylglutaryl-[acp] methyl ester => Glutaryl-[acp] methyl ester. Enoylglutaryl-[acp] methyl ester + NADPH + H+ <=> Glutaryl-[acp] methyl ester + NADP+ (R10118, EC 1.3.1.10). Catalysed by enoyl-[acyl-carrier protein] reductase I: fabI (J5X98_16360).
6) Glutaryl-[acp] methyl ester => 3-Ketopimeloyl-[acp] methyl ester. Glutaryl-[acp] methyl ester + Malonyl-[acyl-carrier protein] <=> 3-Ketopimeloyl-[acp] methyl ester + CO2 + Acyl-carrier protein (R10119, EC 2.3.1.179). Catalysed by 3-oxoacyl-[acyl-carrier-protein] synthase II: fabF, J5X98_07585.
7) 3-Ketopimeloyl-[acp] methyl ester => 3-Hydroxypimeloyl-[acp] methyl ester. 3-Ketopimeloyl-[acp] methyl ester + NADPH + H+ <=> 3-Hydroxypimeloyl-[acp] methyl ester + NADP+ (R10120, EC 1.1.1.100). Catalysed by 3-oxoacyl-[acyl-carrier protein] reductase: fabG.
8) 3-Hydroxypimeloyl-[acp] methyl ester => Enoylpimeloyl-[acp] methyl ester. 3-Hydroxypimeloyl-[acp] methyl ester <=> Enoylpimeloyl-[acp] methyl ester + H2O (R10121, EC 4.2.1.59). Catalysed by 3-hydroxyacyl-[acyl-carrier-protein] dehydratase: fabZ.
9) Enoylpimeloyl-[acp] methyl ester => Pimeloyl-[acyl-carrier protein] methyl ester. Enoylpimeloyl-[acp] methyl ester + NADPH + H+ <=> Pimeloyl-[acyl-carrier protein] methyl ester + NADP+ (R10122, EC 1.3.1.10). Catalysed by enoyl-[acyl-carrier protein] reductase I: fabI.
10) Pimeloyl-[acyl-carrier protein] methyl ester => Pimeloyl-[acyl-carrier protein]. Reaction R09725. No gene is listed for this step.

[Further reactions]
* 7,8-Diaminononanoate => Dethiobiotin. ATP + 7,8-Diaminononanoate + CO2 <=> ADP + Orthophosphate + Dethiobiotin (R03182, EC 6.3.3.3). Catalysed by dethiobiotin synthetase: bioD.
* Biotin => Biotinyl-5'-AMP. ATP + Biotin <=> Diphosphate + Biotinyl-5'-AMP (R01074, EC 6.3.4.15). Catalysed by BirA family transcriptional regulator, biotin operon repressor / biotin---[acetyl-CoA-carboxylase] ligase: J5X98_09570.
* Biotinyl-5'-AMP => Holo-[carboxylase]. Biotinyl-5'-AMP + Apo-[carboxylase] <=> AMP + Holo-[carboxylase] (R05145, EC 6.3.4.15). Catalysed by BirA family transcriptional regulator, biotin operon repressor / biotin---[acetyl-CoA-carboxylase] ligase: J5X98_09570.

Name of this pathway: Biotin metabolism - Leptothermofonsia sichuanensis
KEGG pathway lsk00780
Class: Metabolism > Metabolism of cofactors and vitamins

[Modules complete in this genome]
* Biotin biosynthesis, BioU pathway, pimeloyl-ACP/CoA => biotin (M00950)
